MapMan bin: Protein modification > glycosylation > N-linked glycosylation > dolichol-phosphate biosynthesis > dehydro-dolichyl diphosphate synthase (DPS)
Species: Vaccinium macrocarpon
Database: MapMan bin assignment (PLAZA 5.0)
Identifier: 18.1.1.1.2
Parent bin: Protein modification > glycosylation > N-linked glycosylation > dolichol-phosphate biosynthesis

Genes assigned to this bin (1):
- vmacro20259
